CDP-diacylglycerol biosynthesis in Acinetobacter celticus

Class: Phospholipid metabolism. Proteins placed by automatic annotation (unreviewed entries).

Sub-pathway: CDP-diacylglycerol from sn-glycerol 3-phosphate
Step 1 of 3: glycerol-3-phosphate 1-O-acyltransferase (EC 2.3.1.15). Genes: plsB (BBP83_13740, A0A1C3CSY2), BBP83_03245 (A0A1C3CX82)
  sn-glycerol 3-phosphate + an acyl-CoA = a 1-acyl-sn-glycero-3-phosphate + CoA [RHEA:15325]
Step 3 of 3: phosphatidate cytidylyltransferase (EC 2.7.7.41). Genes: BBP83_09060 (A0A1C3CVE9)
  a 1,2-diacyl-sn-glycero-3-phosphate + CTP + H(+) = a CDP-1,2-diacyl-sn-glycerol + diphosphate [RHEA:16229]
